A KEGG organism pathway
Organism: Hymenobacter cellulosivorans (Prokaryotes > Bacteria > Bacteroidota > Hymenobacter)
Projected from a reference pathway through KEGG orthologs, so not all of it need apply to this organism.
Only part of this genome's gene assignments is listed here.

Reaction sequence 1 (genes listed for only part of it)
Step 1: L-Aspartate => Iminoaspartate. Reaction R00481 or R07410 or R07407.
Step 2: Iminoaspartate => Quinolinate. Reaction R04292.
Step 3: Quinolinate => Nicotinate D-ribonucleotide. Nicotinate D-ribonucleotide + Diphosphate + CO2 <=> Quinolinate + 5-Phospho-alpha-D-ribose 1-diphosphate (R03348, EC 2.4.2.19). Catalysed by nicotinate-nucleotide pyrophosphorylase (carboxylating): nadC (MUN80_04540).
Step 4: Nicotinate D-ribonucleotide <=> Deamino-NAD+. ATP + Nicotinate D-ribonucleotide <=> Diphosphate + Deamino-NAD+ (R03005, EC 2.7.7.1, 2.7.7.18). Catalysed by nicotinate-nucleotide adenylyltransferase: nadD (MUN80_01120); HTH-type transcriptional regulator, transcriptional repressor of NAD biosynthesis genes: MUN80_12405.
Step 5: Deamino-NAD+ => NAD+. ATP + Deamino-NAD+ + L-Glutamine + H2O <=> AMP + Diphosphate + NAD+ + L-Glutamate (R00257, EC 6.3.5.1). Catalysed by NAD+ synthase (glutamine-hydrolysing): nadE (MUN80_10220).

Further reactions
- Succinate semialdehyde => Succinate. Succinate semialdehyde + NAD+ + H2O <=> Succinate + NADH + H+ (R00713, EC 1.2.1.16). Catalysed by succinate-semialdehyde dehydrogenase / glutarate-semialdehyde dehydrogenase: MUN80_16225.
- Succinate semialdehyde => Succinate. Succinate semialdehyde + NADP+ + H2O <=> Succinate + NADPH + H+ (R00714, EC 1.2.1.16, 1.2.1.79). Catalysed by succinate-semialdehyde dehydrogenase / glutarate-semialdehyde dehydrogenase: MUN80_16225.
- Nicotinate D-ribonucleotide <=> Nicotinate. Nicotinate D-ribonucleotide + Diphosphate + ADP + Orthophosphate <=> Nicotinate + 5-Phospho-alpha-D-ribose 1-diphosphate + ATP + H2O + H+ (R01724, EC 6.3.4.21). Catalysed by nicotinate phosphoribosyltransferase: MUN80_02405.
- Nicotinate D-ribonucleotide => Nicotinate D-ribonucleoside. Nicotinate D-ribonucleotide + H2O <=> Nicotinate D-ribonucleoside + Orthophosphate (R03346, EC 3.1.3.5). Catalysed by 5'-nucleotidase: MUN80_24465; 5'/3'-nucleotidase: surE (MUN80_17095).
- Nicotinate D-ribonucleoside <=> Nicotinate. Nicotinate D-ribonucleoside + Orthophosphate <=> Nicotinate + alpha-D-Ribose 1-phosphate + H+ (R02295, EC 2.4.2.1). Catalysed by purine-nucleoside phosphorylase: MUN80_11905.
- Nicotinamide => Nicotinate. Nicotinamide + H2O <=> Nicotinate + Ammonia (R01268, EC 3.5.1.19). Catalysed by nicotinamidase/pyrazinamidase: pncA (MUN80_14170).
- Nicotinamide D-ribonucleotide <=> NAD+. ATP + Nicotinamide D-ribonucleotide <=> Diphosphate + NAD+ (R00137, EC 2.7.7.1, 2.7.7.18). Catalysed by nicotinate-nucleotide adenylyltransferase: nadD; HTH-type transcriptional regulator, transcriptional repressor of NAD biosynthesis genes: MUN80_12405.
- NAD+ => NADP+. ATP + NAD+ <=> ADP + NADP+ (R00104, EC 2.7.1.23). Catalysed by NAD+ kinase: MUN80_07175.
- NAD+ => Nicotinamide. NAD+ + Histone N6-acetyl-L-lysine + H2O <=> Nicotinamide + Histone-L-lysine + O-Acetyl-ADP-ribose + H+ (R10633, EC 2.3.1.286). Catalysed by NAD-dependent protein deacetylase/lipoamidase: MUN80_15855.
- NAD+ => Nicotinamide. NAD+ + Protein N6-acetyl-L-lysine + H2O <=> Nicotinamide + Protein lysine + O-Acetyl-ADP-ribose + H+ (R10634, EC 2.3.1.286). Catalysed by NAD-dependent protein deacetylase/lipoamidase: MUN80_15855.
- Nicotinamide D-ribonucleotide => Nicotinamide-beta-riboside. Nicotinamide D-ribonucleotide + H2O <=> Nicotinamide-beta-riboside + Orthophosphate (R02323, EC 3.1.3.5). Catalysed by 5'-nucleotidase: MUN80_24465; 5'/3'-nucleotidase: surE.
- Nicotinamide-beta-riboside <=> Nicotinamide. Nicotinamide-beta-riboside + Orthophosphate <=> Nicotinamide + alpha-D-Ribose 1-phosphate (R02294, EC 2.4.2.1). Catalysed by purine-nucleoside phosphorylase: MUN80_11905.
- Nicotinamide-beta-riboside => Nicotinamide D-ribonucleotide. ATP + Nicotinamide-beta-riboside <=> ADP + Nicotinamide D-ribonucleotide (R02324, EC 2.7.1.22). Catalysed by HTH-type transcriptional regulator, transcriptional repressor of NAD biosynthesis genes: MUN80_12405.

The pathway described above: Nicotinate and nicotinamide metabolism - Hymenobacter cellulosivorans
KEGG pathway hcf00760
Class: Metabolism > Metabolism of cofactors and vitamins
